Organism: Zea mays CML103
Source: MaizeGDB_E2P2_CML103 E2P2 pathway table (computationally predicted pathway/genome database)

Reactions in order:
1. GDP-β-L-galactose + α-D-mannose 1-phosphate => GDP-α-D-mannose + β-L-galactose 1-phosphate (EC 2.7.7.69)
   enzyme: GDP-L-galactose/GDP-D-glucose: hexose 1-phosphate guanylyltransferase, encoded by Zm00021ab145530, Zm00021ab268990
   follows step 2
2. GDP-α-D-mannose <=> GDP-β-L-galactose (EC 5.1.3.18)
   enzyme: GDP-mannose 3,5-epimerase, encoded by Zm00021ab048440, Zm00021ab169630

Genes (4): Zm00021ab145530, Zm00021ab268990, Zm00021ab048440, Zm00021ab169630

This is the pathway VTC2 cycle

Identifier: PWY4FS-12
Synonyms: GDP-D-mannose biosynthesis
Pathway class: Sugar Degradation
Linked pathways: β-L-galactose 1-phosphate -> L-ascorbate biosynthesis I (L-galactose pathway)
Evidence in the reference record: experimental
References: PMID 17485667

Summary (from the reference record of this pathway):
Ascorbate (vitamin C) is an important antioxidant and an enzyme cofactor. Higher plants and higher animals (but not humans) can synthesize ascorbate. Plants provide the major dietary vitamin C source for humans. The plant ascorbate biosynthesis pathways have only been recently proposed. They differ from what was found in mammals. About the different routes of ascorbate biosynthesis in plants: The existence of alternative routes in plants and the contribution of each route to ascorbate biosynthesis in vivo have been under debate. Wheeler et al originally proposed a so called linear L-galactose pathway (see L-ascorbate biosynthesis I (L-galactose pathway)) that will require PMI (phosphomannose isomerase), PMM (phosphomannomutase) and VTC1 (GDP-D-mannose pyrophosphorylase) among the others [PMID 9620799]. The failure of detecting PMI activity in many plants in the past has prompted the search for alternative routes and the subsequent proposal of the L-gulose pathway (see L-ascorbate biosynthesis II (L-gulose pathway)) [PMID 12954627], VTC2 cycle (depicted here) [PMID 17485667], and extended VTC2 cycle (see extended VTC2 cycle) [PMID 17950389]. However, the recent detection of PMI activity in Arabidopsis, the lower ascorbate contents observed in a PMI silencing line of tobacco, and conversely the higher ascorbate contents obtained in a PMI over-expressing line, and the lower ascorbate levels in the Arabidopsis VTC1 mutants all argue in favor of the linear L-galactose pathway (reviewed in [PMID 18824398]). Another controversial is on VTC2/VTC5. Two activities of VTC2 have been reported, GDP-L-galactose phosphorylase and GDP-L-galactose: hexose-1-P guanylyltransferase. One study suggested the major activity of VTC2 being the guanylyltransferase activity [PMID 17485667], whereas another study suggested phosphorylase being the major activity of VTC2 [PMID 17462988]. The guanylyltransferase activity is critical for the VTC2 cycle and the extended VTC2 cycle. Nonetheless, both activities lead to the formation of L-galactose-1-P, an intermediate in the L-galactose pathway. Arabidopsis double mutants of VTC2/VTC5 are seedling lethal, which can be rescued by supplementation with L-galactose [PMID 17877701]. It demonstrates that the L-galactose pathway is a critical source of ascorbate, at least in Arabidopsis. The extended VTC2 cycle, includes an extra yet unidentified enzyme in comparison with the VTC2 cycle. The putative GDP-D-mannose 2"-epimerase catalyzes the reversible conversion of GDP-D-glucose to GDP-D-mannose. GDP-D-glucose, that can be formed by VTC2, strongly inhibits the GDP-D-mannose 3",5"-epimerase, another enzyme in the VTC2 cycle. Thus, the conversion of the "toxic" GDP-D-glucose by the extended VTC2 cycle puts the pathway in favor over the original VTC2 cycle (reviewed in [PMID 17950389]). In addition, the extended VTC2 cycle can make direct use of D-glucose-1-P which is derived from photosynthesis. The intermediate GDP-sugars in ascorbate biosynthesis are also substrates for cell wall polysaccharides and protein glycosylation.
